# Porphyrin metabolism - Commensalibacter melissae ESL0284
KEGG pathway comm00860
Organism: Commensalibacter melissae ESL0284 (Prokaryotes > Bacteria > Alphaproteobacteria > Commensalibacter)
The steps and any description are KEGG's general ones. This genome's genes are matched to them by orthology.
Class: Metabolism > Metabolism of cofactors and vitamins

Porphyrins are a group of chemical compounds with the backbone ring structure consisting of four linked pyrrole units. Metal complexes of porphyrins, as well as those of corrinoids with the one-carbon shorter ring structure, play important biological roles. They include iron-containing heme, magnesium-containing chlorophyll, nickel-containing coenzyme F430 and cobalt-containing cobamide (such as vitamin B12 coenzyme) as shown in this map.

Cobalamin biosynthesis, cobyrinate a,c-diamide => cobalamin (module M00122, complete in this genome):
(1) Cob(II)yrinate a,c diamide => Adenosyl cobyrinate a,c diamide. 2 ATP + 2 Cob(II)yrinate a,c diamide + [Reduced NADPH---hemoprotein reductase] <=> 2 Triphosphate + 2 Adenosyl cobyrinate a,c diamide + [Oxidized NADPH---hemoprotein reductase] (R12184, EC 2.5.1.17). Catalysed by cob(I)alamin adenosyltransferase: cobO (GN303_07405).
(2) Adenosyl cobyrinate a,c diamide => Adenosyl cobyrinate hexaamide. Adenosyl cobyrinate a,c diamide + 4 L-Glutamine + 4 ATP + 4 H2O <=> Adenosyl cobyrinate hexaamide + 4 L-Glutamate + 4 Orthophosphate + 4 ADP (R05225, EC 6.3.5.10). Catalysed by adenosylcobyric acid synthase: GN303_07400.
(3) Adenosyl cobyrinate hexaamide => Adenosyl cobinamide. ATP + Adenosyl cobyrinate hexaamide + (R)-1-Aminopropan-2-ol <=> ADP + Orthophosphate + Adenosyl cobinamide (R07302, EC 6.3.1.10). Catalysed by cobalamin biosynthesis protein CobC: GN303_07390; adenosylcobinamide-phosphate synthase: cobD (GN303_07395).
(4) Adenosyl cobinamide => Adenosyl cobinamide phosphate. Adenosyl cobinamide + ATP <=> Adenosyl cobinamide phosphate + ADP (R05221, EC 2.7.1.156). Catalysed by adenosylcobinamide kinase / adenosylcobinamide-phosphate guanylyltransferase: cobU (GN303_07410). Alternatively: Adenosyl cobinamide + GTP <=> Adenosyl cobinamide phosphate + GDP (R06558, EC 2.7.1.156). Catalysed by adenosylcobinamide kinase / adenosylcobinamide-phosphate guanylyltransferase: cobU.
- Alternative to steps 3-4: Adenosyl cobyrinate hexaamide => Adenosyl cobinamide phosphate. Adenosyl cobyrinate hexaamide + D-1-Aminopropan-2-ol O-phosphate + ATP <=> Adenosyl cobinamide phosphate + ADP + Orthophosphate (R06529, EC 6.3.1.10). Catalysed by cobalamin biosynthesis protein CobC: GN303_07390; adenosylcobinamide-phosphate synthase: cobD.
(5) Adenosyl cobinamide phosphate => Adenosine-GDP-cobinamide. Adenosyl cobinamide phosphate + GTP <=> Adenosine-GDP-cobinamide + Diphosphate (R05222, EC 2.7.7.62). Catalysed by adenosylcobinamide kinase / adenosylcobinamide-phosphate guanylyltransferase: cobU.
(6) New starting compound: Dimethylbenzimidazole => N1-(5-Phospho-alpha-D-ribosyl)-5,6-dimethylbenzimidazole. Nicotinate D-ribonucleotide + Dimethylbenzimidazole <=> Nicotinate + N1-(5-Phospho-alpha-D-ribosyl)-5,6-dimethylbenzimidazole + H+ (R04148, EC 2.4.2.21). Catalysed by nicotinate-nucleotide--dimethylbenzimidazole phosphoribosyltransferase: GN303_07520.
(7) N1-(5-Phospho-alpha-D-ribosyl)-5,6-dimethylbenzimidazole => alpha-Ribazole. N1-(5-Phospho-alpha-D-ribosyl)-5,6-dimethylbenzimidazole + H2O <=> alpha-Ribazole + Orthophosphate (R04594, EC 3.1.3.73). Catalysed by alpha-ribazole phosphatase: GN303_07530, GN303_08395.
(8) Adenosine-GDP-cobinamide + alpha-Ribazole => Cobamide coenzyme. Cobamide coenzyme + GMP <=> Adenosine-GDP-cobinamide + alpha-Ribazole (R05223, EC 2.7.8.26). Catalysed by adenosylcobinamide-GDP ribazoletransferase: GN303_07525.

Cobalamin biosynthesis, anaerobic, uroporphyrinogen III => sirohydrochlorin => cobyrinate a,c-diamide (module M00924, partly present):
(1) Uroporphyrinogen III => Precorrin 2. 2 S-Adenosyl-L-methionine + Uroporphyrinogen III <=> 2 S-Adenosyl-L-homocysteine + Precorrin 2 (R03194, EC 2.1.1.107). Catalysed by uroporphyrin-III C-methyltransferase / precorrin-2 dehydrogenase / sirohydrochlorin ferrochelatase: cobA (GN303_02815).
(2) Precorrin 2 => Sirohydrochlorin. Precorrin 2 + NAD+ <=> Sirohydrochlorin + NADH + H+ (R03947, EC 1.3.1.76). Catalysed by uroporphyrin-III C-methyltransferase / precorrin-2 dehydrogenase / sirohydrochlorin ferrochelatase: cobA.
(3) Sirohydrochlorin => Cobalt-sirohydrochlorin. Reaction R05807. No gene is listed for this step.
(4) Cobalt-sirohydrochlorin => Cobalt-factor III. Cobalt-sirohydrochlorin + S-Adenosyl-L-methionine <=> Cobalt-factor III + S-Adenosyl-L-homocysteine (R05808, EC 2.1.1.151). Catalysed by precorrin-2/cobalt-factor-2 C20-methyltransferase: cobI (GN303_07445).
(5) Cobalt-factor III => Cobalt-precorrin 4. S-Adenosyl-L-methionine + Cobalt-factor III + Reduced acceptor <=> S-Adenosyl-L-homocysteine + Cobalt-precorrin 4 + Acceptor (R11580, EC 2.1.1.272). Catalysed by precorrin-3B C17-methyltransferase / cobalt-factor III methyltransferase: cobJ (GN303_07450).
(6) Cobalt-precorrin 4 => Cobalt-precorrin 5A. Cobalt-precorrin 4 + S-Adenosyl-L-methionine <=> Cobalt-precorrin 5A + S-Adenosyl-L-homocysteine (R05810, EC 2.1.1.271). Catalysed by precorrin-4/cobalt-precorrin-4 C11-methyltransferase: cobM (GN303_07470).
(7) Cobalt-precorrin 5A => Cobalt-precorrin 5B. Reaction R07772. No gene is listed for this step.
(8) Cobalt-precorrin 5B => Cobalt-precorrin 6. Cobalt-precorrin 5B + S-Adenosyl-L-methionine <=> Cobalt-precorrin 6 + S-Adenosyl-L-homocysteine (R07773, EC 2.1.1.195). Catalysed by cobalt-precorrin-5B (C1)-methyltransferase: GN303_07510.
(9) Cobalt-precorrin 6 => Cobalt-dihydro-precorrin 6. Cobalt-precorrin 6 + NADH + H+ <=> Cobalt-dihydro-precorrin 6 + NAD+ (R05812, EC 1.3.1.106). Catalysed by precorrin-6A/cobalt-precorrin-6A reductase: GN303_07455.
(10) Cobalt-dihydro-precorrin 6 => Cobalt-precorrin 7. Cobalt-dihydro-precorrin 6 + S-Adenosyl-L-methionine <=> Cobalt-precorrin 7 + S-Adenosyl-L-homocysteine + CO2 (R07774, EC 2.1.1.196). Catalysed by precorrin-6B C5,15-methyltransferase / cobalt-precorrin-6B C5,C15-methyltransferase: cbiE (GN303_07460).
(11) Cobalt-precorrin 7 => Cobalt-precorrin 8. Cobalt-precorrin 7 + S-Adenosyl-L-methionine <=> Cobalt-precorrin 8 + S-Adenosyl-L-homocysteine (R07775, EC 2.1.1.289). Catalysed by precorrin-6B C5,15-methyltransferase / cobalt-precorrin-6B C5,C15-methyltransferase: cbiE.
(12) Cobalt-precorrin 8 <=> Cobyrinate (R05814, EC 5.4.99.60). Catalysed by precorrin-8X/cobalt-precorrin-8 methylmutase: GN303_07440.
(13) Cobyrinate => Cob(II)yrinate a,c diamide. Cobyrinate + 2 L-Glutamine + 2 ATP + 2 H2O <=> Cob(II)yrinate a,c diamide + 2 L-Glutamate + 2 ADP + 2 Orthophosphate (R05815, EC 6.3.5.11). Catalysed by cobyrinic acid a,c-diamide synthase: GN303_07515.

Cobalamin biosynthesis, aerobic, uroporphyrinogen III => precorrin 2 => cobyrinate a,c-diamide (module M00925, partly present):
(1) Uroporphyrinogen III => Precorrin 2. Reaction R03194 (cobA), as in step 1 of module M00924.
(2) Precorrin 2 => Precorrin 3A. S-Adenosyl-L-methionine + Precorrin 2 <=> S-Adenosyl-L-homocysteine + Precorrin 3A + H+ (R03948, EC 2.1.1.130). Catalysed by precorrin-2/cobalt-factor-2 C20-methyltransferase: cobI.
(3) Precorrin 3A => Precorrin 3B. Precorrin 3A + Oxygen + NADH + H+ <=> Precorrin 3B + NAD+ + H2O (R05217, EC 1.14.13.83). Catalysed by precorrin-3B synthase: GN303_07435.
(4) Precorrin 3B => Precorrin 4. S-Adenosyl-L-methionine + Precorrin 3B <=> S-Adenosyl-L-homocysteine + Precorrin 4 (R05180, EC 2.1.1.131). Catalysed by precorrin-3B C17-methyltransferase / cobalt-factor III methyltransferase: cobJ.
(5) Precorrin 4 => Precorrin 5. S-Adenosyl-L-methionine + Precorrin 4 <=> S-Adenosyl-L-homocysteine + Precorrin 5 (R05181, EC 2.1.1.133). Catalysed by precorrin-4/cobalt-precorrin-4 C11-methyltransferase: cobM.
(6) Precorrin 5 => Precorrin 6X. Reaction R05219. No gene is listed for this step.
(7) Precorrin 6X => Precorrin 6Y. Precorrin 6Y + NADP+ <=> Precorrin 6X + NADPH + H+ (R05150, EC 1.3.1.54). Catalysed by precorrin-6A/cobalt-precorrin-6A reductase: GN303_07455.
(8) Precorrin 6Y => Precorrin 8X. 2 S-Adenosyl-L-methionine + Precorrin 6Y <=> 2 S-Adenosyl-L-homocysteine + Precorrin 8X + CO2 (R05149, EC 2.1.1.132). Catalysed by precorrin-6B C5,15-methyltransferase / cobalt-precorrin-6B C5,C15-methyltransferase: cbiE.
(9) Precorrin 8X <=> Hydrogenobyrinate (R05177, EC 5.4.99.61). Catalysed by precorrin-8X/cobalt-precorrin-8 methylmutase: GN303_07440.
(10) Hydrogenobyrinate => Hydrogenobyrinate a,c diamide. Hydrogenobyrinate + 2 L-Glutamine + 2 ATP + 2 H2O <=> Hydrogenobyrinate a,c diamide + 2 Orthophosphate + 2 L-Glutamate + 2 ADP (R05224, EC 6.3.5.9). Catalysed by cobyrinic acid a,c-diamide synthase: GN303_07515.
(11) Hydrogenobyrinate a,c diamide => Cob(II)yrinate a,c diamide. Hydrogenobyrinate a,c diamide + Cobalt ion + ATP + H2O <=> Cob(II)yrinate a,c diamide + Orthophosphate + ADP + H+ (R05227, EC 6.6.1.2). Catalysed by cobaltochelatase CobN: cobN (GN303_07430); cobaltochelatase CobS: GN303_00845; cobaltochelatase CobT: GN303_00840.

Heme biosynthesis, plants and bacteria, glutamate => heme (module M00121, partly present):
(1) L-Glutamate => L-Glutamyl-tRNA(Glu). tRNA(Glu) + L-Glutamate + ATP <=> L-Glutamyl-tRNA(Glu) + Diphosphate + AMP (R05578, EC 6.1.1.17). Catalysed by glutamyl-tRNA synthetase: GN303_05865, GN303_05980.
(2) L-Glutamyl-tRNA(Glu) => (S)-4-Amino-5-oxopentanoate. Reaction R04109. No gene is listed for this step.
(3) (S)-4-Amino-5-oxopentanoate => 5-Aminolevulinate. Reaction R02272. No gene is listed for this step.
(4) 5-Aminolevulinate => Porphobilinogen. 2 5-Aminolevulinate <=> Porphobilinogen + 2 H2O (R00036, EC 4.2.1.24). Catalysed by porphobilinogen synthase: hemB (GN303_04190).
(5) Porphobilinogen => Hydroxymethylbilane. 4 Porphobilinogen + H2O <=> Hydroxymethylbilane + 4 Ammonia (R00084, EC 2.5.1.61). Catalysed by hydroxymethylbilane synthase: hemC (GN303_05675).
(6) Hydroxymethylbilane => Uroporphyrinogen III. Hydroxymethylbilane <=> Uroporphyrinogen III + H2O (R03165, EC 4.2.1.75). Catalysed by uroporphyrinogen-III synthase: GN303_05670.
(7) Uroporphyrinogen III => Coproporphyrinogen III. Uroporphyrinogen III <=> Coproporphyrinogen III + 4 CO2 (R03197, EC 4.1.1.37). Catalysed by uroporphyrinogen decarboxylase: GN303_00100.
(8) Coproporphyrinogen III => Protoporphyrinogen IX. Coproporphyrinogen III + 2 S-Adenosyl-L-methionine <=> Protoporphyrinogen IX + 2 CO2 + 2 L-Methionine + 2 5'-Deoxyadenosine (R06895, EC 1.3.98.3). Catalysed by oxygen-independent coproporphyrinogen III oxidase: hemN (GN303_08745).
(9) Protoporphyrinogen IX => Protoporphyrin. Protoporphyrinogen IX + 3 Acceptor <=> Protoporphyrin + 3 Reduced acceptor (R12605, EC 1.3.99.-). Catalysed by protoporphyrinogen IX oxidase: hemJ (GN303_00110).
(10) Protoporphyrin => Heme. Protoporphyrin + Fe2+ <=> Heme + 2 H+ (R00310, EC 4.98.1.1). Catalysed by protoporphyrin/coproporphyrin ferrochelatase: GN303_02445.

Further reactions:
- Coproporphyrin III => Fe-coproporphyrin III. Fe-coproporphyrin III + 2 H+ <=> Coproporphyrin III + Fe2+ (R11329, EC 4.99.1.9). Catalysed by protoporphyrin/coproporphyrin ferrochelatase: GN303_02445.
- Glycine => 5-Aminolevulinate. Succinyl-CoA + Glycine <=> 5-Aminolevulinate + CoA + CO2 (R00830, EC 2.3.1.37). Catalysed by 5-aminolevulinate synthase: hemA (GN303_07320).
- Sirohydrochlorin => Siroheme. Siroheme + 2 H+ <=> Fe2+ + Sirohydrochlorin (R02864, EC 4.99.1.4). Catalysed by uroporphyrin-III C-methyltransferase / precorrin-2 dehydrogenase / sirohydrochlorin ferrochelatase: cobA.
- Cob(I)yrinate a,c diamide => Adenosyl cobyrinate a,c diamide. Cob(I)yrinate a,c diamide + ATP <=> Adenosyl cobyrinate a,c diamide + Triphosphate (R05220, EC 2.5.1.17). Catalysed by cob(I)alamin adenosyltransferase: cobO.
- Uroporphyrinogen I => Coproporphyrinogen I. Uroporphyrinogen I <=> Coproporphyrinogen I + 4 CO2 (R04972, EC 4.1.1.37). Catalysed by uroporphyrinogen decarboxylase: GN303_00100.
- Fe2+ => Fe3+. Oxygen + 4 Fe2+ + 4 H+ <=> 4 Fe3+ + 2 H2O (R00078, EC 1.16.3.1). Catalysed by bacterioferritin: bfr (GN303_02985).
- Heme => Heme O. Heme + H2O + trans,trans-Farnesyl diphosphate <=> Heme O + Diphosphate (R07411, EC 2.5.1.141). Catalysed by heme o synthase: GN303_05740.
- Heme O => Heme A. Heme O + H2O + 2 Acceptor <=> Heme A + 2 Reduced acceptor (R07412, EC 1.17.99.9). Catalysed by heme a synthase: GN303_00375.
- Heme => Biliverdin-IX-delta + Fe2+. Heme + 3 Reduced acceptor + 3 Oxygen <=> Biliverdin-IX-delta + CO + Fe2+ + 3 Acceptor + 3 H2O (R11816, EC 1.14.99.58). Catalysed by heme oxygenase (biliverdin-IX-beta and delta-forming): GN303_01565.
- Heme => Biliverdin-IX-beta + Fe2+. Heme + 3 Reduced acceptor + 3 Oxygen <=> Biliverdin-IX-beta + CO + Fe2+ + 3 Acceptor + 3 H2O (R11817, EC 1.14.99.58). Catalysed by heme oxygenase (biliverdin-IX-beta and delta-forming): GN303_01565.
- Cob(I)alamin => Cobamide coenzyme. ATP + Cob(I)alamin <=> Triphosphate + Cobamide coenzyme (R01492, EC 2.5.1.17). Catalysed by cob(I)alamin adenosyltransferase: cobO.
- Cobinamide => Adenosyl cobinamide. ATP + Cobinamide <=> Triphosphate + Adenosyl cobinamide (R07268, EC 2.5.1.17). Catalysed by cob(I)alamin adenosyltransferase: cobO.

Compounds on the reference map, across all species:
L-Glutamate; Heme; Glycine; L-Threonine; Cobamide coenzyme; 5-Aminolevulinate; Bilirubin; Biliverdin; Cytochrome c; Cob(II)alamin; Siroheme; Cob(I)alamin; Porphobilinogen; Aquacob(III)alamin; Hydroxymethylbilane; Uroporphyrinogen III; Protoporphyrinogen IX; Hemoglobin; Chlorophyllide; Protoporphyrin; Precorrin 2; Uroporphyrin III; 4,5-Dioxopentanoate; Cyanocobalamin; Protochlorophyllide; L-Glutamyl-tRNA(Glu); Transferrin[Fe(II)]2; Dimethylbenzimidazole; Transferrin[Fe(III)]2; (R)-1-Aminopropan-2-ol; Coproporphyrinogen III; Aminoimidazole ribotide; Magnesium protoporphyrin; (S)-4-Amino-5-oxopentanoate; D-1-Aminopropan-2-ol O-phosphate; Magnesium protoporphyrin monomethyl ester; N1-(5-Phospho-alpha-D-ribosyl)-5,6-dimethylbenzimidazole; Chlorophyll a; Chlorophyll b; Uroporphyrinogen I; Uroporphyrin I; Coproporphyrinogen I; Coproporphyrin I; Coproporphyrin III; Precorrin 3A; Cobyrinate; Cobinamide; alpha-Ribazole; Coenzyme F430; Sirohydrochlorin; Apoferritin; Apotransferrin; Oxyhemoglobin; Myoglobin; Cytochrome a; Catalase; Peroxidase; (3Z)-Phycocyanobilin; Bilirubin beta-diglucuronide; L-Urobilinogen; I-Urobilinogen; D-Urobilinogen; L-Urobilin; Urobilin; D-Urobilin; Pheophytin a; Bacteriopheophytin; (3Z)-Phycoerythrobilin; (3Z)-Phytochromobilin; Precorrin 6Y; Precorrin 6X; Hydrogenobyrinate; Precorrin 3B; Precorrin 4; Precorrin 8X; Precorrin 5; Hydrogenobyrinate a,c diamide; Cob(II)yrinate a,c diamide; Cob(I)yrinate a,c diamide; Adenosyl cobyrinate a,c diamide; Adenosyl cobyrinate hexaamide; Adenosyl cobinamide; Adenosyl cobinamide phosphate; Adenosine-GDP-cobinamide; Bacteriochlorophyll a; Bacteriochlorophyll b; Cobalt-sirohydrochlorin; Cobalt-precorrin 4; Cobalt-precorrin 6; Cobalt-dihydro-precorrin 6; Cobalt-precorrin 8; 15,16-Dihydrobiliverdin; 13(1)-Hydroxy-magnesium-protoporphyrin IX 13-monomethyl ester; 13(1)-Oxo-magnesium-protoporphyrin IX 13-monomethyl ester; Divinylprotochlorophyllide; Divinyl chlorophyllide a; Divinylchlorophyll a; Zn-Bacteriochlorophyll a; L-Threonine O-3-phosphate; Fe2+; Fe3+; Heme A; Heme O; Cobalt-precorrin 5A; Cobalt-precorrin 5B; Cobalt-precorrin 7; 7(1)-Hydroxychlorophyllide a; Chlorophyllide b; Cobalt-factor III; Pheophorbide a; Red chlorophyll catabolite; Pyropheophorbide a; Primary fluorescent chlorophyll catabolite; 7(1)-Hydroxychlorophyll a; 3-Vinylbacteriochlorophyllide a; 3-Hydroxyethylbacteriochlorophyllide a; 3-Hydroxyethylchlorophyllide a; Bacteriochlorophyllide a; Bacteriochlorophyllide b; 8-Ethyl-12-methyl-3-vinylbacteriochlorophyllide d; Bacteriochlorophyllide d; Bacteriochlorophyllide c; Bacteriochlorophyll d; Bacteriochlorophyll c; Ferritin; 5-Oxo-delta-bilirubin; Geranylgeranyl bacteriochlorophyllide a; Fe-coproporphyrin III; 8,12-Diethyl-3-vinylbacteriochlorophyllide d; 12-Ethyl-8-propyl-3-vinylbacteriochlorophyllide d; 12-Ethyl-8-isobutyl-3-vinylbacteriochlorophyllide d; 8-Ethyl-12-methylbacteriochlorophyllide d; 8,12-Diethylbacteriochlorophyllide d; 12-Ethyl-8-propylbacteriochlorophyllide d; 12-Ethyl-8-isobutylbacteriochlorophyllide d; Geranylgeranyl bacteriochlorophyllide b; Nickel-sirohydrochlorin; Nickel-sirohydrochlorin a,c-diamide; 15,17(3)-Seco-F430-17(3)-acid; Bacteriochlorophyllide e; Biliverdin-IX-delta; Biliverdin-IX-beta; 5-Hydroxybenzimidazole; 12,18-Didecarboxysiroheme; Dihydro-heme d1; Heme d1; 5-Methoxybenzimidazole; 5-Methoxy-6-methylbenzimidazole

Modules complete in this genome:
- Cobalamin biosynthesis, cobyrinate a,c-diamide => cobalamin (M00122)

Related pathways:
- Purine metabolism; Alanine, aspartate and glutamate metabolism; Glycine, serine and threonine metabolism; Riboflavin metabolism
